Gut microbiome atlas model msp_1232: Transport
Organism: unclassified RF39 Mollicutes (metagenomic species pangenome msp_1232)
121 reactions.
The model file names no subsystems; reactions are grouped by the subsystem or pathway that their identifiers have in BiGG, VMH, KEGG or MetaCyc, so a group may be only a fragment of its pathway.

reaction | equation | compartment | EC | gene rule | PMID
t_Cl | Cl- [boundary] ⇌ Cl- [cytosol] | several | - | - | -
t_Sulfate | Sulfate [boundary] ⇌ Sulfate [cytosol] | several | - | - | -
t_Cu2+ | Cu2+ [boundary] ⇌ Cu2+ [cytosol] | several | - | - | -
t_Mg | Mg [boundary] ⇌ Mg [cytosol] | several | - | - | -
t_Ca2+ | Ca2+ [boundary] ⇌ Ca2+ [cytosol] | several | - | - | -
t_NH3 | NH3 [boundary] ⇌ NH3 [cytosol] | several | - | - | -
t_H2O | H2O [boundary] ⇌ H2O [cytosol] | several | - | - | -
t_Biomass | Biomass [boundary] ⇌ Biomass [cytosol] | several | - | - | -
t_D-Lactate | D-Lactate [boundary] ⇌ D-Lactate [cytosol] | several | - | - | -
t_Ethanol | Ethanol [boundary] ⇌ Ethanol [cytosol] | several | - | - | -
t_Formate | Formate [boundary] ⇌ Formate [cytosol] | several | - | - | -
t_H2 | H2 [boundary] ⇌ H2 [cytosol] | several | - | - | -
t_L-Lactate | L-Lactate [boundary] ⇌ L-Lactate [cytosol] | several | - | - | -
t_Phosphate | Phosphate [boundary] ⇌ Phosphate [cytosol] | several | - | - | -
t_Propionate | Propionate [boundary] ⇌ Propionate [cytosol] | several | - | - | -
t_O2 | O2 [boundary] ⇌ O2 [cytosol] | several | - | - | -
t_D-Glucose | D-Glucose [boundary] ⇌ D-Glucose [cytosol] | several | - | - | -
t_CO2 | CO2 [boundary] ⇌ CO2 [cytosol] | several | - | - | -
t_Acetate | Acetate [boundary] ⇌ Acetate [cytosol] | several | - | - | -
t_Succinate | Succinate [boundary] ⇌ Succinate [cytosol] | several | - | - | -
t_H2S | H2S [boundary] ⇌ H2S [cytosol] | several | - | - | -
t_Fe2 | Fe2+ [boundary] ⇌ Fe2+ [cytosol] | several | - | - | -
t_fe3 | fe3 [boundary] ⇌ fe3 [cytosol] | several | - | - | -
t_Acetaldehyde | Acetaldehyde [boundary] ⇌ Acetaldehyde [cytosol] | several | - | - | -
t_Adenosine | Adenosine [boundary] ⇌ Adenosine [cytosol] | several | - | - | -
t_AMP | AMP [boundary] ⇌ AMP [cytosol] | several | - | - | -
t_Choline | Choline [boundary] ⇌ Choline [cytosol] | several | - | - | -
t_Cytidine | Cytidine [boundary] ⇌ Cytidine [cytosol] | several | - | - | -
t_Cytosine | Cytosine [boundary] ⇌ Cytosine [cytosol] | several | - | - | -
t_DAlanine | D-Alanine [boundary] ⇌ D-Alanine [cytosol] | several | - | - | -
t_Deoxyadenosine | Deoxyadenosine [boundary] ⇌ Deoxyadenosine [cytosol] | several | - | - | -
t_Deoxycytidine | Deoxycytidine [boundary] ⇌ Deoxycytidine [cytosol] | several | - | - | -
t_Deoxyguanosine | Deoxyguanosine [boundary] ⇌ Deoxyguanosine [cytosol] | several | - | - | -
t_Deoxyinosine | Deoxyinosine [boundary] ⇌ Deoxyinosine [cytosol] | several | - | - | -
t_Deoxyuridine | Deoxyuridine [boundary] ⇌ Deoxyuridine [cytosol] | several | - | - | -
t_DRibose | D-Ribose [boundary] ⇌ D-Ribose [cytosol] | several | - | - | -
t_Glycerol | Glycerol [boundary] ⇌ Glycerol [cytosol] | several | - | - | -
t_GSH | GSH [boundary] ⇌ GSH [cytosol] | several | - | - | -
t_Guanine | Guanine [boundary] ⇌ Guanine [cytosol] | several | - | - | -
t_Heme | Heme [boundary] ⇌ Heme [cytosol] | several | - | - | -
t_Homocysteine | Homocysteine [boundary] ⇌ Homocysteine [cytosol] | several | - | - | -
t_HYXN | HYXN [boundary] ⇌ HYXN [cytosol] | several | - | - | -
t_Inosine | Inosine [boundary] ⇌ Inosine [cytosol] | several | - | - | -
t_LAlanine | L-Alanine [boundary] ⇌ L-Alanine [cytosol] | several | - | - | -
t_LArginine | L-Arginine [boundary] ⇌ L-Arginine [cytosol] | several | - | - | -
t_LAsparagine | L-Asparagine [boundary] ⇌ L-Asparagine [cytosol] | several | - | - | -
t_LAspartate | L-Aspartate [boundary] ⇌ L-Aspartate [cytosol] | several | - | - | -
t_LCysteine | L-Cysteine [boundary] ⇌ L-Cysteine [cytosol] | several | - | - | -
t_LGlutamate | L-Glutamate [boundary] ⇌ L-Glutamate [cytosol] | several | - | - | -
t_LGlutamine | L-Glutamine [boundary] ⇌ L-Glutamine [cytosol] | several | - | - | -
t_LHistidine | L-Histidine [boundary] ⇌ L-Histidine [cytosol] | several | - | - | -
t_LInositol | L-Inositol [boundary] ⇌ L-Inositol [cytosol] | several | - | - | -
t_LIsoleucine | L-Isoleucine [boundary] ⇌ L-Isoleucine [cytosol] | several | - | - | -
t_LLeucine | L-Leucine [boundary] ⇌ L-Leucine [cytosol] | several | - | - | -
t_LLysine | L-Lysine [boundary] ⇌ L-Lysine [cytosol] | several | - | - | -
t_LMethionine | L-Methionine [boundary] ⇌ L-Methionine [cytosol] | several | - | - | -
t_LPhenylalanine | L-Phenylalanine [boundary] ⇌ L-Phenylalanine [cytosol] | several | - | - | -
t_LThreonine | L-Threonine [boundary] ⇌ L-Threonine [cytosol] | several | - | - | -
t_LTryptophan | L-Tryptophan [boundary] ⇌ L-Tryptophan [cytosol] | several | - | - | -
t_LTyrosine | L-Tyrosine [boundary] ⇌ L-Tyrosine [cytosol] | several | - | - | -
t_LValine | L-Valine [boundary] ⇌ L-Valine [cytosol] | several | - | - | -
t_Maltose | Maltose [boundary] ⇌ Maltose [cytosol] | several | - | - | -
t_Niacin | Niacin [boundary] ⇌ Niacin [cytosol] | several | - | - | -
t_Ornithine | Ornithine [boundary] ⇌ Ornithine [cytosol] | several | - | - | -
t_PPi | PPi [boundary] ⇌ PPi [cytosol] | several | - | - | -
t_XAN | XAN [boundary] ⇌ XAN [cytosol] | several | - | - | -
t_5Deoxyadenosine | 5'-Deoxyadenosine [boundary] ⇌ 5'-Deoxyadenosine [cytosol] | several | - | - | -
t_Acetoacetate | Acetoacetate [boundary] ⇌ Acetoacetate [cytosol] | several | - | - | -
t_CysGly | Cys-Gly [boundary] ⇌ Cys-Gly [cytosol] | several | - | - | -
t_Glycine | Glycine [boundary] ⇌ Glycine [cytosol] | several | - | - | -
t_Glycolaldehyde | Glycolaldehyde [boundary] ⇌ Glycolaldehyde [cytosol] | several | - | - | -
t_LProline | L-Proline [boundary] ⇌ L-Proline [cytosol] | several | - | - | -
t_Methanol | Methanol [boundary] ⇌ Methanol [cytosol] | several | - | - | -
t_NAcetylDglucosamine | N-Acetyl-D-glucosamine [boundary] ⇌ N-Acetyl-D-glucosamine [cytosol] | several | - | - | -
t_Putrescine | Putrescine [boundary] ⇌ Putrescine [cytosol] | several | - | - | -
t_Pyridoxal | Pyridoxal [boundary] ⇌ Pyridoxal [cytosol] | several | - | - | -
t_Riboflavin | Riboflavin [boundary] ⇌ Riboflavin [cytosol] | several | - | - | -
t_Sorbitol | Sorbitol [boundary] ⇌ Sorbitol [cytosol] | several | - | - | -
t_Spermidine | Spermidine [boundary] ⇌ Spermidine [cytosol] | several | - | - | -
t_Sucrose | Sucrose [boundary] ⇌ Sucrose [cytosol] | several | - | - | -
t_Taurine | Taurine [boundary] ⇌ Taurine [cytosol] | several | - | - | -
t_Thiamin | Thiamin [boundary] ⇌ Thiamin [cytosol] | several | - | - | -
t_Thymidine | Thymidine [boundary] ⇌ Thymidine [cytosol] | several | - | - | -
t_Thyminose | Thyminose [boundary] ⇌ Thyminose [cytosol] | several | - | - | -
t_Uracil | Uracil [boundary] ⇌ Uracil [cytosol] | several | - | - | -
t_Uridine | Uridine [boundary] ⇌ Uridine [cytosol] | several | - | - | -
t_Mn2+ | Mn2+ [boundary] ⇌ Mn2+ [cytosol] | several | - | - | -
t_Fumarate | Fumarate [boundary] ⇌ Fumarate [cytosol] | several | - | - | -
t_Oxidized glutathione | Oxidized glutathione [boundary] ⇌ Oxidized glutathione [cytosol] | several | - | - | -
t_Adenine | Adenine [boundary] ⇌ Adenine [cytosol] | several | - | - | -
t_Nicotinamide | Nicotinamide [boundary] ⇌ Nicotinamide [cytosol] | several | - | - | -
t_Co2+ | Co2+ [boundary] ⇌ Co2+ [cytosol] | several | - | - | -
t_D-Glutamate | D-Glutamate [boundary] ⇌ D-Glutamate [cytosol] | several | - | - | -
t_Chorismate | Chorismate [boundary] ⇌ Chorismate [cytosol] | several | - | - | -
t_Folate | Folate [boundary] ⇌ Folate [cytosol] | several | - | - | -
t_N-Acetyl-D-mannosamine | N-Acetyl-D-mannosamine [boundary] ⇌ N-Acetyl-D-mannosamine [cytosol] | several | - | - | -
t_Siroheme | Siroheme [boundary] ⇌ Siroheme [cytosol] | several | - | - | -
t_Menaquinone 7 | Menaquinone 7 [boundary] ⇌ Menaquinone 7 [cytosol] | several | - | - | -
t_Menaquinone 8 | Menaquinone 8 [boundary] ⇌ Menaquinone 8 [cytosol] | several | - | - | -
t_Ubiquinone-8 | Ubiquinone-8 [boundary] ⇌ Ubiquinone-8 [cytosol] | several | - | - | -
t_2-Oxobutyrate | 2-Oxobutyrate [boundary] ⇌ 2-Oxobutyrate [cytosol] | several | - | - | -
t_Neu5Ac | Neu5Ac [boundary] ⇌ Neu5Ac [cytosol] | several | - | - | -
t_Glycerol-3-phosphate | Glycerol-3-phosphate [boundary] ⇌ Glycerol-3-phosphate [cytosol] | several | - | - | -
t_H+ | H+ [boundary] ⇌ H+ [cytosol] | several | - | - | -
t_Nicotinamide ribonucleotide | Nicotinamide ribonucleotide [boundary] ⇌ Nicotinamide ribonucleotide [cytosol] | several | - | - | -
t_PAN | PAN [boundary] ⇌ PAN [cytosol] | several | - | - | -
t_Pyridoxal phosphate | Pyridoxal phosphate [boundary] ⇌ Pyridoxal phosphate [cytosol] | several | - | - | -
t_Zn2+ | Zn2+ [boundary] ⇌ Zn2+ [cytosol] | several | - | - | -
t_1,2-Diacyl-sn-glycerol dioctadecanoyl | 1,2-Diacyl-sn-glycerol dioctadecanoyl [boundary] ⇌ 1,2-Diacyl-sn-glycerol dioctadecanoyl [cytosol] | several | - | - | -
t_meso-2,6-Diaminopimelate | meso-2,6-Diaminopimelate [boundary] ⇌ meso-2,6-Diaminopimelate [cytosol] | several | - | - | -
t_L-Serine | L-Serine [boundary] ⇌ L-Serine [cytosol] | several | - | - | -
t_D-Fructose | D-Fructose [boundary] ⇌ D-Fructose [cytosol] | several | - | - | -
t_D-Mannose | D-Mannose [boundary] ⇌ D-Mannose [cytosol] | several | - | - | -
t_beta D-Galactose | beta D-Galactose [boundary] ⇌ beta D-Galactose [cytosol] | several | - | - | -
t_L-Fucose | L-Fucose [boundary] ⇌ L-Fucose [cytosol] | several | - | - | -
t_Starch | Starch [boundary] ⇌ Starch [cytosol] | several | - | - | -
t_octanoate | octanoate [boundary] ⇌ octanoate [cytosol] | several | - | - | -
t_Amylose | Amylose [boundary] ⇌ Amylose [cytosol] | several | - | - | -
t_Isovaleric_acid | Isovaleric acid [boundary] ⇌ Isovaleric acid [cytosol] | several | - | - | -
t_H2O2 | H2O2 [boundary] ⇌ H2O2 [cytosol] | several | - | - | -
t_Sulfite | Sulfite [boundary] ⇌ Sulfite [cytosol] | several | - | - | -